Organism: Sphingomonas ginsenosidivorax. Proteins placed by automatic annotation (unreviewed entries).

Member: trehalose-phosphatase (EC 3.1.3.12). Genes: otsB (FSB78_01180, A0A5C6UCH1)
  alpha,alpha-trehalose 6-phosphate + H2O = alpha,alpha-trehalose + phosphate [RHEA:23420]
Other members. Genes: treZ (FSB78_05180, A0A5C6UCL9)

Pathway: trehalose biosynthesis (glycan biosynthesis) in Sphingomonas ginsenosidivorax.
